Receptor: LCN1
Organism: Ovis aries

Ligands in cell-cell communication lists:
SCGB1A1: listed by ConnectomeDB2025; inferred from the human pair; PMID 16423471